One subsystem of AGORA2 Acinetobacter pittii WC 136, a genome-scale metabolic model of Acinetobacter pittii WC 136, version 2.01: 12 reactions and 25 genes.

reaction | equation | compartment | EC | gene rule | PMID
Acetyl-CoA:acetoacetyl-CoA transferase, reversible | Acetoacetyl-CoA + Acetate <=> Acetoacetate + Acetyl-CoA | cytosol | 2.8.3.8 | Acinetobacter_pittii_WC_136__.RAST.CDS.164 and unknown gene | -
acetoin dehydrogenase complex | (R)-Acetoin + CoA + NAD+ <=> Acetaldehyde + Acetyl-CoA + H+ + NADH | cytosol | 2.3.1.190 | Acinetobacter_pittii_WC_136__.RAST.CDS.188 and Acinetobacter_pittii_WC_136__.RAST.CDS.190 and Acinetobacter_pittii_WC_136__.RAST.CDS.189 and Acinetobacter_pittii_WC_136__.RAST.CDS.187 | -
Acetyl-CoA:butyrate-CoA transferase, reversible | Acetate + Butanoyl-CoA <=> Acetyl-CoA + Butyrate | cytosol | 2.8.3.8 | unknown gene and Acinetobacter_pittii_WC_136__.RAST.CDS.164 | -
acyl-CoA dehydrogenase (hexanoyl-CoA) | H+ + trans-Hex-2-enoyl-CoA + NADH <=> Hexanoyl-CoA (n-C6:0CoA) + NAD+ | cytosol | 1.3.8.1 | Acinetobacter_pittii_WC_136__.RAST.CDS.3520 | -
R R butanediol dehydrogenase | R R 2 3 Butanediol + NAD+ <=> (R)-Acetoin + H+ + NADH | cytosol | 1.1.1.4 | Acinetobacter_pittii_WC_136__.RAST.CDS.185 | -
Hydroxymethylglutaryl-CoA lyase | Hydroxymethylglutaryl-CoA => Acetoacetate + Acetyl-CoA | cytosol | 4.1.3.4 | Acinetobacter_pittii_WC_136__.RAST.CDS.436 | -
malate decarboxylating oxidoreductase (decarboxylating) | D-Malate + NAD+ => CO2 + NADH + Pyruvate | cytosol | 1.1.1.83 | Acinetobacter_pittii_WC_136__.RAST.CDS.3199 and Acinetobacter_pittii_WC_136__.RAST.CDS.3199 | -
acetoacetyl-CoA reductase reversible | Acetoacetyl-CoA + H+ + NADPH => (S)-3-hydroxybutanoyl-CoA(4-) + NADP+ | cytosol | - | Acinetobacter_pittii_WC_136__.RAST.CDS.450 | -
(S)-3-Hydroxybutanoyl-coa[c] 3-epimerase | (S)-3-hydroxybutanoyl-CoA(4-) <=> (R)-3-hydroxybutanoyl-CoA(4-) | cytosol | 5.1.2.3 | Acinetobacter_pittii_WC_136__.RAST.CDS.767 or Acinetobacter_pittii_WC_136__.RAST.CDS.1317 | -
(S,S)-Butane-2,3-diol:NAD+ oxidoreductase | (S,S)-2,3-Butanediol + NAD+ <=> (S)-Acetoin + H+ + NADH | cytosol | 1.1.1.76 | Acinetobacter_pittii_WC_136__.RAST.CDS.185 or Acinetobacter_pittii_WC_136__.RAST.CDS.186 | -
acyl-CoA dehydrogenase (butanoyl-CoA) | crotonoyl-CoA(4-) + H+ + NADH <=> Butanoyl-CoA + NAD+ | cytosol | 1.3.8.1 | Acinetobacter_pittii_WC_136__.RAST.CDS.3520 or (Acinetobacter_pittii_WC_136__.RAST.CDS.2219 or Acinetobacter_pittii_WC_136__.RAST.CDS.2194 or Acinetobacter_pittii_WC_136__.RAST.CDS.2934 or Acinetobacter_pittii_WC_136__.RAST.CDS.3318 or Acinetobacter_pittii_WC_136__.RAST.CDS.2311 or Acinetobacter_pittii_WC_136__.RAST.CDS.2232 or Acinetobacter_pittii_WC_136__.RAST.CDS.2107 or Acinetobacter_pittii_WC_136__.RAST.CDS.2255 or Acinetobacter_pittii_WC_136__.RAST.CDS.1523 or Acinetobacter_pittii_WC_136__.RAST.CDS.447 or Acinetobacter_pittii_WC_136__.RAST.CDS.458) | -
acyl-CoA dehydrogenase (butanoyl-CoA) | Butanoyl-CoA + FAD => crotonoyl-CoA(4-) + FADH2 | cytosol | - | Acinetobacter_pittii_WC_136__.RAST.CDS.432 | -

Genes: Acinetobacter_pittii_WC_136__.RAST.CDS.767, Acinetobacter_pittii_WC_136__.RAST.CDS.1317, Acinetobacter_pittii_WC_136__.RAST.CDS.164, Acinetobacter_pittii_WC_136__.RAST.CDS.3520, Acinetobacter_pittii_WC_136__.RAST.CDS.2219, Acinetobacter_pittii_WC_136__.RAST.CDS.2194, Acinetobacter_pittii_WC_136__.RAST.CDS.2934, Acinetobacter_pittii_WC_136__.RAST.CDS.3318, Acinetobacter_pittii_WC_136__.RAST.CDS.2311, Acinetobacter_pittii_WC_136__.RAST.CDS.2232, Acinetobacter_pittii_WC_136__.RAST.CDS.2107, Acinetobacter_pittii_WC_136__.RAST.CDS.2255, Acinetobacter_pittii_WC_136__.RAST.CDS.1523, Acinetobacter_pittii_WC_136__.RAST.CDS.447, Acinetobacter_pittii_WC_136__.RAST.CDS.458, Acinetobacter_pittii_WC_136__.RAST.CDS.432, Acinetobacter_pittii_WC_136__.RAST.CDS.188, Acinetobacter_pittii_WC_136__.RAST.CDS.190, Acinetobacter_pittii_WC_136__.RAST.CDS.189, Acinetobacter_pittii_WC_136__.RAST.CDS.187, Acinetobacter_pittii_WC_136__.RAST.CDS.185, Acinetobacter_pittii_WC_136__.RAST.CDS.436, Acinetobacter_pittii_WC_136__.RAST.CDS.3199, Acinetobacter_pittii_WC_136__.RAST.CDS.450, Acinetobacter_pittii_WC_136__.RAST.CDS.186

Subsystem: Butanoate metabolism